# Solute transport > carrier-mediated transport > APC superfamily > cation:chloride co-transporter (CCC)

Organism: Avicennia marina
Source: MapMan bin assignment (PLAZA 5.0)

Genes assigned to this bin (1):
- MSTRG.13265

Identifier: 24.2.3.9
Parent bin: Solute transport > carrier-mediated transport > APC superfamily
